Organism: Aedes aegypti. Proteins placed by automatic annotation (unreviewed entries).

Sub-pathway: hypotaurine from L-cysteine
Step 1 of 2: cysteine dioxygenase (EC 1.13.11.20). Genes: 5569163 (A0A6I8U6X7)
  L-cysteine + O2 = 3-sulfino-L-alanine + H(+) [RHEA:20441]

Pathway: taurine biosynthesis (organosulfur biosynthesis) in Aedes aegypti.
